L-isoleucine biosynthesis in Mycobacterium botniense

Class: Amino-acid biosynthesis. Proteins placed by automatic annotation (unreviewed entries).

Sub-pathway: 2-oxobutanoate from L-threonine
Step 1 of 1: threonine ammonia-lyase (EC 4.3.1.19). Genes: ilvA (MBOT_29920, A0A7I9Y0X6)
  L-threonine = 2-oxobutanoate + NH4(+) [RHEA:22108]

Sub-pathway: L-isoleucine from 2-oxobutanoate
Step 1 of 4: acetolactate synthase (EC 2.2.1.6). Genes: MBOT_11840 (A0A7I9XVK6), MBOT_13310 (A0A7I9XW18), ilvX (MBOT_16470, A0A7I9XWW2), MBOT_16930 (A0A7I9XX21), ilvG (MBOT_33550, A0A7I9Y1U1), ilvB1 (MBOT_39560, A0A7I9Y3F9), ilvH (MBOT_39550, A0A7I9Y3G0)
  2 pyruvate + H(+) = (2S)-2-acetolactate + CO2 [RHEA:25249]
Step 2 of 4: ketol-acid reductoisomerase (NADP(+)) (EC 1.1.1.86); ketol-acid reductoisomerase [NAD(P)(+)] (EC 1.1.1.383). Genes: ilvC (MBOT_39540, A0A7I9Y3D7)
  (2R)-2,3-dihydroxy-3-methylbutanoate + NADP(+) = (2S)-2-acetolactate + NADPH + H(+) [RHEA:22068]
  (2R,3R)-2,3-dihydroxy-3-methylpentanoate + NADP(+) = (S)-2-ethyl-2-hydroxy-3-oxobutanoate + NADPH + H(+) [RHEA:13493]
Step 3 of 4: dihydroxy-acid dehydratase (EC 4.2.1.9). Genes: ilvD (MBOT_12820, A0A7I9XVW0)
  (2R,3R)-2,3-dihydroxy-3-methylpentanoate = (S)-3-methyl-2-oxopentanoate + H2O [RHEA:27694]
  (2R)-2,3-dihydroxy-3-methylbutanoate = 3-methyl-2-oxobutanoate + H2O [RHEA:24809]
Step 4 of 4: branched-chain-amino-acid transaminase (EC 2.6.1.42). Genes: ilvE (MBOT_28860, A0A7I9Y0C6)
  L-valine + 2-oxoglutarate = 3-methyl-2-oxobutanoate + L-glutamate [RHEA:24813]
  L-isoleucine + 2-oxoglutarate = (S)-3-methyl-2-oxopentanoate + L-glutamate [RHEA:24801]
  L-leucine + 2-oxoglutarate = 4-methyl-2-oxopentanoate + L-glutamate [RHEA:18321]
